Phenylpropanoid biosynthesis - Arachis hypogaea (peanut)
KEGG pathway ahf00940
Organism: Arachis hypogaea (peanut) (Eukaryotes > Plants > Eudicots > Pea family)
Genes are placed on KEGG's reference pathway by orthology. The organism may not use every step.
Class: Metabolism > Biosynthesis of other secondary metabolites

Phenylpropanoids are a group of plant secondary metabolites derived from phenylalanine and having a wide variety of functions both as structural and signaling molecules. Phenylalanine is first converted to cinnamic acid by deamination. It is followed by hydroxylation and frequent methylation to generate coumaric acid and other acids with a phenylpropane (C6-C3) unit. Reduction of the CoA-activated carboxyl groups of these acids results in the corresponding aldehydes and alcohols. The alcohols are called monolignols, the starting compounds for biosynthesis of lignin.

Monolignol biosynthesis, phenylalanine/tyrosine => monolignol (module M00039, complete in this genome):
Step 1: L-Phenylalanine => trans-Cinnamate. L-Phenylalanine <=> trans-Cinnamate + Ammonia (R00697, EC 4.3.1.24). Catalysed by phenylalanine ammonia-lyase: 112696529, 112706813, 112712613, 112725678, 112728963, 112759199, 112760446, 112765227, 112765954, 112772494, 112779615.
Step 2: trans-Cinnamate => 4-Coumarate. trans-Cinnamate + [Reduced NADPH---hemoprotein reductase] + Oxygen <=> 4-Coumarate + [Oxidized NADPH---hemoprotein reductase] + H2O (R02253, EC 1.14.14.91). Catalysed by trans-cinnamate 4-monooxygenase: 112712108, 112719871, 112764966, 112777310, 112794230.
Step 3: New starting compound: L-Tyrosine => 4-Coumarate. Reaction R00737. No gene is listed for this step.
Step 4: 4-Coumarate => p-Coumaroyl-CoA. ATP + 4-Coumarate + CoA <=> AMP + Diphosphate + p-Coumaroyl-CoA (R01616, EC 6.2.1.12). Catalysed by 4-coumarate--CoA ligase: 112698272, 112698284, 112706825, 112708172, 112716768, 112720134, 112723541, 112723543, 112736452, 112737229, 112737230, 112737232, 112740804, 112747479, 112749801, 112771440, 112771695, 112783076, 112785525, 112791069, 112795528, 112800084, 112801342.
Step 5: p-Coumaroyl-CoA => 4-Hydroxycinnamyl aldehyde. 4-Hydroxycinnamyl aldehyde + CoA + NADP+ <=> p-Coumaroyl-CoA + NADPH + H+ (R01615, EC 1.2.1.44). Catalysed by cinnamoyl-CoA reductase: 112703807, 112709743, 112737202, 112737203, 112737738, 112738336, 112738338, 112773195, 112776189, 112789274, 112789275, 112789862, 112790514, 112790515, 112790516, 112790517.
Step 6: 4-Hydroxycinnamyl aldehyde => 4-Coumaryl alcohol. 4-Hydroxycinnamyl aldehyde + NADPH + H+ <=> 4-Coumaryl alcohol + NADP+ (R07437, EC 1.1.1.195). Catalysed by cinnamyl-alcohol dehydrogenase: 112696397, 112711957, 112714786, 112714787, 112714789, 112733163, 112733391, 112758044, 112775398, 112778205, 112782629, 112782630, 112782631, 112791183, 112791325; cinnamyl-alcohol dehydrogenase: 112734572, 112734573, 112740257, 112741491, 112742218, 112792360, 112792364, 112794187, 112794188, 112794189, 112796200.
Step 7: From the product of step 4: p-Coumaroyl-CoA => 4-Coumaroylshikimate. p-Coumaroyl-CoA + Shikimate <=> CoA + 4-Coumaroylshikimate (R02416, EC 2.3.1.133). Catalysed by shikimate O-hydroxycinnamoyltransferase: 112696962, 112696965, 112696967, 112697034, 112708822, 112709716, 112710267, 112715071, 112716854, 112723585, 112727792, 112736308, 112748239, 112751185, 112754844, 112754846, 112754847, 112754921, 112777190, 112783187, 112790431.
Step 8: 4-Coumaroylshikimate => 5-O-Caffeoylshikimic acid. 4-Coumaroylshikimate + [Reduced NADPH---hemoprotein reductase] + Oxygen <=> 5-O-Caffeoylshikimic acid + [Oxidized NADPH---hemoprotein reductase] + H2O (R06582, EC 1.14.14.96). Catalysed by 5-O-(4-coumaroyl)-D-quinate 3'-monooxygenase: 112696779, 112754637.
Step 9: 5-O-Caffeoylshikimic acid => Caffeoyl-CoA. 5-O-Caffeoylshikimic acid + CoA <=> Caffeoyl-CoA + Shikimate (R07433, EC 2.3.1.133). Catalysed by shikimate O-hydroxycinnamoyltransferase: 112696962, 112696965, 112696967, 112697034, 112708822, 112709716, 112710267, 112715071, 112716854, 112723585, 112727792, 112736308, 112748239, 112751185, 112754844, 112754846, 112754847, 112754921, 112777190, 112783187, 112790431.
Step 10: Caffeoyl-CoA => Feruloyl-CoA. S-Adenosyl-L-methionine + Caffeoyl-CoA <=> S-Adenosyl-L-homocysteine + Feruloyl-CoA (R01942, EC 2.1.1.104). Catalysed by caffeoyl-CoA O-methyltransferase: 112715608, 112720490, 112720495, 112727631, 112745809, 112751320, 112782895, 112784679, 112799008, 112799024, 112802037.
Step 11: Feruloyl-CoA => Coniferyl aldehyde. Coniferyl aldehyde + CoA + NADP+ <=> Feruloyl-CoA + NADPH + H+ (R02193, EC 1.2.1.44). Catalysed by cinnamoyl-CoA reductase: 112703807, 112709743, 112737202, 112737203, 112737738, 112738336, 112738338, 112773195, 112776189, 112789274, 112789275, 112789862, 112790514, 112790515, 112790516, 112790517.
Step 12: Coniferyl aldehyde => Coniferyl alcohol. Coniferyl alcohol + NADP+ <=> Coniferyl aldehyde + NADPH + H+ (R02593, EC 1.1.1.195). Catalysed by cinnamyl-alcohol dehydrogenase: 112696397, 112711957, 112714786, 112714787, 112714789, 112733163, 112733391, 112758044, 112775398, 112778205, 112782629, 112782630, 112782631, 112791183, 112791325; cinnamyl-alcohol dehydrogenase: 112734572, 112734573, 112740257, 112741491, 112742218, 112792360, 112792364, 112794187, 112794188, 112794189, 112796200.
Step 13: From the product of step 11: Coniferyl aldehyde => 5-Hydroxyconiferaldehyde. Coniferyl aldehyde + NADPH + H+ + Oxygen <=> 5-Hydroxyconiferaldehyde + NADP+ + H2O (R06572, EC 1.14.13.-). Catalysed by ferulate-5-hydroxylase: 112720314, 112736935, 112749500, 112789146, 112789657, 112800781.
Step 14: 5-Hydroxyconiferaldehyde => Sinapoyl aldehyde. 5-Hydroxyconiferaldehyde + S-Adenosyl-L-methionine <=> Sinapoyl aldehyde + S-Adenosyl-L-homocysteine (R06576, EC 2.1.1.68). Catalysed by caffeic acid 3-O-methyltransferase / acetylserotonin O-methyltransferase / flavone 3'-O-methyltransferase: 112698013, 112715717, 112784538.
Step 15: Sinapoyl aldehyde => Sinapyl alcohol. Sinapyl alcohol + NADP+ <=> Sinapoyl aldehyde + NADPH + H+ (R03918, EC 1.1.1.195). Catalysed by cinnamyl-alcohol dehydrogenase: 112696397, 112711957, 112714786, 112714787, 112714789, 112733163, 112733391, 112758044, 112775398, 112778205, 112782629, 112782630, 112782631, 112791183, 112791325; cinnamyl-alcohol dehydrogenase: 112734572, 112734573, 112740257, 112741491, 112742218, 112792360, 112792364, 112794187, 112794188, 112794189, 112796200.

Further reactions:
trans-Cinnamate => Cinnamoyl-CoA. ATP + trans-Cinnamate + CoA <=> AMP + Diphosphate + Cinnamoyl-CoA (R02255, EC 6.2.1.12). Catalysed by 4-coumarate--CoA ligase: 112698272, 112698284, 112706825, 112708172, 112716768, 112720134, 112723541, 112723543, 112736452, 112737229, 112737230, 112737232, 112740804, 112747479, 112749801, 112771440, 112771695, 112783076, 112785525, 112791069, 112795528, 112800084, 112801342.
Cinnamoyl-CoA => Cinnamaldehyde. Cinnamaldehyde + CoA + NADP+ <=> Cinnamoyl-CoA + NADPH + H+ (R02506, EC 1.2.1.44). Catalysed by cinnamoyl-CoA reductase: 112703807, 112709743, 112737202, 112737203, 112737738, 112738336, 112738338, 112773195, 112776189, 112789274, 112789275, 112789862, 112790514, 112790515, 112790516, 112790517.
Cinnamoyl-CoA => p-Coumaroyl-CoA. Cinnamoyl-CoA + [Reduced NADPH---hemoprotein reductase] + Oxygen <=> p-Coumaroyl-CoA + [Oxidized NADPH---hemoprotein reductase] + H2O (R08815, EC 1.14.14.91). Catalysed by trans-cinnamate 4-monooxygenase: 112712108, 112719871, 112764966, 112777310, 112794230.
p-Coumaroyl-CoA => p-Coumaroyl quinic acid. p-Coumaroyl-CoA + Quinate <=> CoA + p-Coumaroyl quinic acid (R07432, EC 2.3.1.133). Catalysed by shikimate O-hydroxycinnamoyltransferase: 112696962, 112696965, 112696967, 112697034, 112708822, 112709716, 112710267, 112715071, 112716854, 112723585, 112727792, 112736308, 112748239, 112751185, 112754844, 112754846, 112754847, 112754921, 112777190, 112783187, 112790431.
p-Coumaroyl quinic acid => Chlorogenate. p-Coumaroyl quinic acid + [Reduced NADPH---hemoprotein reductase] + Oxygen <=> Chlorogenate + [Oxidized NADPH---hemoprotein reductase] + H2O (R04342, EC 1.14.14.96). Catalysed by 5-O-(4-coumaroyl)-D-quinate 3'-monooxygenase: 112696779, 112754637.
Chlorogenate => Caffeoyl-CoA. Caffeoyl-CoA + Quinate <=> CoA + Chlorogenate (R01945, EC 2.3.1.133). Catalysed by shikimate O-hydroxycinnamoyltransferase: 112696962, 112696965, 112696967, 112697034, 112708822, 112709716, 112710267, 112715071, 112716854, 112723585, 112727792, 112736308, 112748239, 112751185, 112754844, 112754846, 112754847, 112754921, 112777190, 112783187, 112790431.
Caffeoyl-CoA => Caffeic aldehyde. Caffeic aldehyde + CoA + NADP+ <=> Caffeoyl-CoA + NADPH + H+ (R01941, EC 1.2.1.44). Catalysed by cinnamoyl-CoA reductase: 112703807, 112709743, 112737202, 112737203, 112737738, 112738336, 112738338, 112773195, 112776189, 112789274, 112789275, 112789862, 112790514, 112790515, 112790516, 112790517.
Caffeic aldehyde => Caffeyl alcohol. Caffeic aldehyde + NADPH + H+ <=> Caffeyl alcohol + NADP+ (R06571, EC 1.1.1.195). Catalysed by cinnamyl-alcohol dehydrogenase: 112696397, 112711957, 112714786, 112714787, 112714789, 112733163, 112733391, 112758044, 112775398, 112778205, 112782629, 112782630, 112782631, 112791183, 112791325.
Caffeyl alcohol => Coniferyl alcohol. Caffeyl alcohol + S-Adenosyl-L-methionine <=> Coniferyl alcohol + S-Adenosyl-L-homocysteine (R06575, EC 2.1.1.68). Catalysed by caffeic acid 3-O-methyltransferase / acetylserotonin O-methyltransferase / flavone 3'-O-methyltransferase: 112698013, 112715717, 112784538.
Coniferyl alcohol => Coniferin. UDP-glucose + Coniferyl alcohol <=> UDP + Coniferin (R02594, EC 2.4.1.111). Catalysed by coniferyl-alcohol glucosyltransferase: 112728188, 112728505, 112728513, 112728530, 112730518, 112730519, 112730520, 112749000, 112749007, 112749019, 112751931, 112800666.
Coniferyl alcohol <=> Guaiacyl lignin (R02596, EC 1.11.1.7). Catalysed by peroxidase: 112695881, 112696127, 112696335, 112696336, 112696341, 112696399, 112696880, 112696883, 112696964, 112697184, 112697186, 112697395, 112697602, 112697826, 112702310, 112702311, 112702699, 112702702, 112702704, 112702976, 112703123, 112703368, 112705729, 112706576, 112707021, 112707213, 112707649, 112708384, 112709331, 112709885, 112710403, 112711118, 112711694, 112712330, 112712927, 112714871, PNC2 (112714872), 112714898, 112715276, 112715722, 112715819, 112716017, 112716210, 112716806, 112718012, 112719903, 112719904, 112719905, 112719906, 112720341, 112720643, 112721220, 112722928, 112723189, 112723581, 112723657, 112728138, 112728645, 112729283, 112729386, 112729387, 112733567, 112734453, 112737096, 112737548, 112738241, 112741447, 112741448, 112741450, 112741451, 112741452, 112741453, 112741459, 112741789, 112742224, 112742225, 112743806, PNC1 (112743807), 112743808, 112747702, 112748390, 112748720, 112749369, 112749406, 112749970, 112750484, 112751597, 112751618, 112754354, 112754578, 112754741, 112754743, 112755077, 112755082, 112755315, 112755482, 112755624, 112755831, 112758023, 112758738, 112761111, 112765574, 112765801, 112766174, 112766730, 112767040, 112769096, 112770925, 112771976, 112772018, 112772485, 112773309, 112775078, 112775102, 112776362, 112776650, 112777165, 112778513, 112779679, 112782318, 112782699, 112784111, 112784413, 112784477, 112784649, 112785078, 112785414, 112786686, 112786741, 112789003, 112789186, 112789426, 112789622, 112791534, 112792259, 112793723, 112793739, 112793770, 112793786, 112794185, 112794247, 112794602, 112796151, 112796152, 112796153, 112796154, 112796157, 112796162, 112796578, 112797150, 112797151, 112797152, 112800233, 112800309, 112800509, 112800604, 112800757, 112801165, 112801773, 112801792, 112802723, 112802771, 140177226; peroxiredoxin 6: 112734639, 112792423.
Coniferyl alcohol => 5-Hydroxyconiferyl alcohol. Coniferyl alcohol + NADPH + H+ + Oxygen <=> 5-Hydroxyconiferyl alcohol + NADP+ + H2O (R06573, EC 1.14.13.-). Catalysed by ferulate-5-hydroxylase: 112720314, 112736935, 112749500, 112789146, 112789657, 112800781.
5-Hydroxyconiferyl alcohol => Sinapyl alcohol. 5-Hydroxyconiferyl alcohol + S-Adenosyl-L-methionine <=> Sinapyl alcohol + S-Adenosyl-L-homocysteine (R06577, EC 2.1.1.68). Catalysed by caffeic acid 3-O-methyltransferase / acetylserotonin O-methyltransferase / flavone 3'-O-methyltransferase: 112698013, 112715717, 112784538.
Sinapyl alcohol => Syringin. UDP-glucose + Sinapyl alcohol <=> UDP + Syringin (R03605, EC 2.4.1.111). Catalysed by coniferyl-alcohol glucosyltransferase: 112728188, 112728505, 112728513, 112728530, 112730518, 112730519, 112730520, 112749000, 112749007, 112749019, 112751931, 112800666.
Sinapyl alcohol <=> Syringyl lignin (R03919, EC 1.11.1.7). Catalysed by peroxidase: 112695881, 112696127, 112696335, 112696336, 112696341, 112696399, 112696880, 112696883, 112696964, 112697184, 112697186, 112697395, 112697602, 112697826, 112702310, 112702311, 112702699, 112702702, 112702704, 112702976, 112703123, 112703368, 112705729, 112706576, 112707021, 112707213, 112707649, 112708384, 112709331, 112709885, 112710403, 112711118, 112711694, 112712330, 112712927, 112714871, PNC2, 112714898, 112715276, 112715722, 112715819, 112716017, 112716210, 112716806, 112718012, 112719903, 112719904, 112719905, 112719906, 112720341, 112720643, 112721220, 112722928, 112723189, 112723581, 112723657, 112728138, 112728645, 112729283, 112729386, 112729387, 112733567, 112734453, 112737096, 112737548, 112738241, 112741447, 112741448, 112741450, 112741451, 112741452, 112741453, 112741459, 112741789, 112742224, 112742225, 112743806, PNC1, 112743808, 112747702, 112748390, 112748720, 112749369, 112749406, 112749970, 112750484, 112751597, 112751618, 112754354, 112754578, 112754741, 112754743, 112755077, 112755082, 112755315, 112755482, 112755624, 112755831, 112758023, 112758738, 112761111, 112765574, 112765801, 112766174, 112766730, 112767040, 112769096, 112770925, 112771976, 112772018, 112772485, 112773309, 112775078, 112775102, 112776362, 112776650, 112777165, 112778513, 112779679, 112782318, 112782699, 112784111, 112784413, 112784477, 112784649, 112785078, 112785414, 112786686, 112786741, 112789003, 112789186, 112789426, 112789622, 112791534, 112792259, 112793723, 112793739, 112793770, 112793786, 112794185, 112794247, 112794602, 112796151, 112796152, 112796153, 112796154, 112796157, 112796162, 112796578, 112797150, 112797151, 112797152, 112800233, 112800309, 112800509, 112800604, 112800757, 112801165, 112801773, 112801792, 112802723, 112802771, 140177226; peroxiredoxin 6: 112734639, 112792423.
5-Hydroxyconiferyl alcohol <=> 5-Hydroxy-guaiacyl lignin (R07443, EC 1.11.1.7). Catalysed by peroxidase: 112695881, 112696127, 112696335, 112696336, 112696341, 112696399, 112696880, 112696883, 112696964, 112697184, 112697186, 112697395, 112697602, 112697826, 112702310, 112702311, 112702699, 112702702, 112702704, 112702976, 112703123, 112703368, 112705729, 112706576, 112707021, 112707213, 112707649, 112708384, 112709331, 112709885, 112710403, 112711118, 112711694, 112712330, 112712927, 112714871, PNC2, 112714898, 112715276, 112715722, 112715819, 112716017, 112716210, 112716806, 112718012, 112719903, 112719904, 112719905, 112719906, 112720341, 112720643, 112721220, 112722928, 112723189, 112723581, 112723657, 112728138, 112728645, 112729283, 112729386, 112729387, 112733567, 112734453, 112737096, 112737548, 112738241, 112741447, 112741448, 112741450, 112741451, 112741452, 112741453, 112741459, 112741789, 112742224, 112742225, 112743806, PNC1, 112743808, 112747702, 112748390, 112748720, 112749369, 112749406, 112749970, 112750484, 112751597, 112751618, 112754354, 112754578, 112754741, 112754743, 112755077, 112755082, 112755315, 112755482, 112755624, 112755831, 112758023, 112758738, 112761111, 112765574, 112765801, 112766174, 112766730, 112767040, 112769096, 112770925, 112771976, 112772018, 112772485, 112773309, 112775078, 112775102, 112776362, 112776650, 112777165, 112778513, 112779679, 112782318, 112782699, 112784111, 112784413, 112784477, 112784649, 112785078, 112785414, 112786686, 112786741, 112789003, 112789186, 112789426, 112789622, 112791534, 112792259, 112793723, 112793739, 112793770, 112793786, 112794185, 112794247, 112794602, 112796151, 112796152, 112796153, 112796154, 112796157, 112796162, 112796578, 112797150, 112797151, 112797152, 112800233, 112800309, 112800509, 112800604, 112800757, 112801165, 112801773, 112801792, 112802723, 112802771, 140177226; peroxiredoxin 6: 112734639, 112792423.
Caffeic aldehyde => Coniferyl aldehyde. Caffeic aldehyde + S-Adenosyl-L-methionine <=> Coniferyl aldehyde + S-Adenosyl-L-homocysteine (R06574, EC 2.1.1.68). Catalysed by caffeic acid 3-O-methyltransferase / acetylserotonin O-methyltransferase / flavone 3'-O-methyltransferase: 112698013, 112715717, 112784538.
Coniferyl aldehyde => Ferulate. Coniferyl aldehyde + H2O + NAD+ <=> Ferulate + NADH + H+ (R05700, EC 1.2.1.68). Catalysed by coniferyl-aldehyde dehydrogenase: 112738119, 112738120, 112751184, 112751186, 112751188, 112790258, 112790259, 112802156, 112802159, 112803836.
Ferulate => Feruloyl-CoA. ATP + Ferulate + CoA <=> AMP + Diphosphate + Feruloyl-CoA (R02194, EC 6.2.1.12). Catalysed by 4-coumarate--CoA ligase: 112698272, 112698284, 112706825, 112708172, 112716768, 112720134, 112723541, 112723543, 112736452, 112737229, 112737230, 112737232, 112740804, 112747479, 112749801, 112771440, 112771695, 112783076, 112785525, 112791069, 112795528, 112800084, 112801342.
5-Hydroxyferuloyl-CoA => 5-Hydroxyconiferaldehyde. 5-Hydroxyferuloyl-CoA + NADPH + H+ <=> 5-Hydroxyconiferaldehyde + CoA + NADP+ (R06569, EC 1.2.1.44). Catalysed by cinnamoyl-CoA reductase: 112703807, 112709743, 112737202, 112737203, 112737738, 112738336, 112738338, 112773195, 112776189, 112789274, 112789275, 112789862, 112790514, 112790515, 112790516, 112790517.
5-Hydroxyconiferaldehyde => 5-Hydroxyconiferyl alcohol. 5-Hydroxyconiferaldehyde + NADPH + H+ <=> 5-Hydroxyconiferyl alcohol + NADP+ (R06570, EC 1.1.1.195). Catalysed by cinnamyl-alcohol dehydrogenase: 112696397, 112711957, 112714786, 112714787, 112714789, 112733163, 112733391, 112758044, 112775398, 112778205, 112782629, 112782630, 112782631, 112791183, 112791325; cinnamyl-alcohol dehydrogenase: 112734572, 112734573, 112740257, 112741491, 112742218, 112792360, 112792364, 112794187, 112794188, 112794189, 112796200.
5-Hydroxyferuloyl-CoA => Sinapoyl-CoA. 5-Hydroxyferuloyl-CoA + S-Adenosyl-L-methionine <=> Sinapoyl-CoA + S-Adenosyl-L-homocysteine (R06578, EC 2.1.1.104). Catalysed by caffeoyl-CoA O-methyltransferase: 112715608, 112720490, 112720495, 112727631, 112745809, 112751320, 112782895, 112784679, 112799008, 112799024, 112802037.
Sinapoyl-CoA => Sinapoyl aldehyde. Sinapoyl aldehyde + CoA + NADP+ <=> Sinapoyl-CoA + NADPH + H+ (R02220, EC 1.2.1.44). Catalysed by cinnamoyl-CoA reductase: 112703807, 112709743, 112737202, 112737203, 112737738, 112738336, 112738338, 112773195, 112776189, 112789274, 112789275, 112789862, 112790514, 112790515, 112790516, 112790517.
Sinapoyl aldehyde => Sinapate. Sinapoyl aldehyde + NAD+ + H2O <=> Sinapate + NADH + H+ (R07441, EC 1.2.1.68). Catalysed by coniferyl-aldehyde dehydrogenase: 112738119, 112738120, 112751184, 112751186, 112751188, 112790258, 112790259, 112802156, 112802159, 112803836.
Sinapate => Sinapoyl-CoA. ATP + Sinapate + CoA <=> AMP + Diphosphate + Sinapoyl-CoA (R02221, EC 6.2.1.12). Catalysed by 4-coumarate--CoA ligase: 112698272, 112698284, 112706825, 112708172, 112716768, 112720134, 112723541, 112723543, 112736452, 112737229, 112737230, 112737232, 112740804, 112747479, 112749801, 112771440, 112771695, 112783076, 112785525, 112791069, 112795528, 112800084, 112801342.
Sinapoyl aldehyde => Sinapate. Sinapoyl aldehyde + NADP+ + H2O <=> Sinapate + NADPH + H+ (R07442, EC 1.2.1.68). Catalysed by coniferyl-aldehyde dehydrogenase: 112738119, 112738120, 112751184, 112751186, 112751188, 112790258, 112790259, 112802156, 112802159, 112803836.
Ferulate => 5-Hydroxyferulic acid. Ferulate + NADPH + H+ + Oxygen <=> 5-Hydroxyferulic acid + NADP+ + H2O (R07440, EC 1.14.13.-). Catalysed by ferulate-5-hydroxylase: 112720314, 112736935, 112749500, 112789146, 112789657, 112800781.
5-Hydroxyferulic acid => Sinapate. S-Adenosyl-L-methionine + 5-Hydroxyferulic acid <=> S-Adenosyl-L-homocysteine + Sinapate (R02379, EC 2.1.1.68). Catalysed by caffeic acid 3-O-methyltransferase / acetylserotonin O-methyltransferase / flavone 3'-O-methyltransferase: 112698013, 112715717, 112784538.
5-Hydroxyferulic acid => 5-Hydroxyferuloyl-CoA. 5-Hydroxyferulic acid + CoA + ATP <=> 5-Hydroxyferuloyl-CoA + AMP + Diphosphate (R06583, EC 6.2.1.12). Catalysed by 4-coumarate--CoA ligase: 112698272, 112698284, 112706825, 112708172, 112716768, 112720134, 112723541, 112723543, 112736452, 112737229, 112737230, 112737232, 112740804, 112747479, 112749801, 112771440, 112771695, 112783076, 112785525, 112791069, 112795528, 112800084, 112801342.
Coniferyl aldehyde => Ferulate. Coniferyl aldehyde + H2O + NADP+ <=> Ferulate + NADPH + H+ (R05701, EC 1.2.1.68). Catalysed by coniferyl-aldehyde dehydrogenase: 112738119, 112738120, 112751184, 112751186, 112751188, 112790258, 112790259, 112802156, 112802159, 112803836.
Caffeate => Caffeoyl-CoA. ATP + Caffeate + CoA <=> AMP + Diphosphate + Caffeoyl-CoA (R01943, EC 6.2.1.12). Catalysed by 4-coumarate--CoA ligase: 112698272, 112698284, 112706825, 112708172, 112716768, 112720134, 112723541, 112723543, 112736452, 112737229, 112737230, 112737232, 112740804, 112747479, 112749801, 112771440, 112771695, 112783076, 112785525, 112791069, 112795528, 112800084, 112801342.
Caffeate => Ferulate. S-Adenosyl-L-methionine + Caffeate <=> S-Adenosyl-L-homocysteine + Ferulate (R03366, EC 2.1.1.68). Catalysed by caffeic acid 3-O-methyltransferase / acetylserotonin O-methyltransferase / flavone 3'-O-methyltransferase: 112698013, 112715717, 112784538.
4-Coumaryl alcohol => 4-Hydroxycinnamyl alcohol 4-D-glucoside. UDP-glucose + 4-Coumaryl alcohol <=> UDP + 4-Hydroxycinnamyl alcohol 4-D-glucoside (R04005, EC 2.4.1.111). Catalysed by coniferyl-alcohol glucosyltransferase: 112728188, 112728505, 112728513, 112728530, 112730518, 112730519, 112730520, 112749000, 112749007, 112749019, 112751931, 112800666.
4-Coumaryl alcohol <=> p-Hydroxyphenyl lignin (R04007, EC 1.11.1.7). Catalysed by peroxidase: 112695881, 112696127, 112696335, 112696336, 112696341, 112696399, 112696880, 112696883, 112696964, 112697184, 112697186, 112697395, 112697602, 112697826, 112702310, 112702311, 112702699, 112702702, 112702704, 112702976, 112703123, 112703368, 112705729, 112706576, 112707021, 112707213, 112707649, 112708384, 112709331, 112709885, 112710403, 112711118, 112711694, 112712330, 112712927, 112714871, PNC2, 112714898, 112715276, 112715722, 112715819, 112716017, 112716210, 112716806, 112718012, 112719903, 112719904, 112719905, 112719906, 112720341, 112720643, 112721220, 112722928, 112723189, 112723581, 112723657, 112728138, 112728645, 112729283, 112729386, 112729387, 112733567, 112734453, 112737096, 112737548, 112738241, 112741447, 112741448, 112741450, 112741451, 112741452, 112741453, 112741459, 112741789, 112742224, 112742225, 112743806, PNC1, 112743808, 112747702, 112748390, 112748720, 112749369, 112749406, 112749970, 112750484, 112751597, 112751618, 112754354, 112754578, 112754741, 112754743, 112755077, 112755082, 112755315, 112755482, 112755624, 112755831, 112758023, 112758738, 112761111, 112765574, 112765801, 112766174, 112766730, 112767040, 112769096, 112770925, 112771976, 112772018, 112772485, 112773309, 112775078, 112775102, 112776362, 112776650, 112777165, 112778513, 112779679, 112782318, 112782699, 112784111, 112784413, 112784477, 112784649, 112785078, 112785414, 112786686, 112786741, 112789003, 112789186, 112789426, 112789622, 112791534, 112792259, 112793723, 112793739, 112793770, 112793786, 112794185, 112794247, 112794602, 112796151, 112796152, 112796153, 112796154, 112796157, 112796162, 112796578, 112797150, 112797151, 112797152, 112800233, 112800309, 112800509, 112800604, 112800757, 112801165, 112801773, 112801792, 112802723, 112802771, 140177226; peroxiredoxin 6: 112734639, 112792423.
5-O-Caffeoylshikimic acid => Caffeate. 5-O-Caffeoylshikimic acid + H2O <=> Caffeate + Shikimate (R10701, EC 3.1.1.-). Catalysed by caffeoylshikimate esterase: 112697465, 112712081, 112802224.

Modules complete in this genome:
Flavanone biosynthesis, phenylalanine => naringenin (M00137)
Monolignol biosynthesis, phenylalanine/tyrosine => monolignol (M00039)
